Organism: Triticum turgidum
Source: MapMan bin assignment (PLAZA 5.0)

Genes assigned to this bin (1):
- TRITD6Av1G049280

MapMan bin: Amino acid metabolism > degradation > arginine > urease accessory protein activities > urease accessory protein (ureF)
Identifier: 4.2.1.3.2
Parent bin: Amino acid metabolism > degradation > arginine > urease accessory protein activities
